Organism: Lupinus albus. Proteins placed by automatic annotation (unreviewed entries).

Other members. Genes: Lalb_Chr06g0163931 (A0A6A4QBD6)

Pathway: FAD biosynthesis (cofactor biosynthesis) in Lupinus albus.
